Folate Metabolism in Mobilicoccus pelagius NBRC 104925
Subsystem of EMBL GEMs Mobilicoccus pelagius NBRC 104925, a genome-scale metabolic model of Mobilicoccus pelagius NBRC 104925. It holds 13 reactions and 10 genes.
The model file names no subsystems; reactions are grouped by the subsystem or pathway that their identifiers have in BiGG, VMH, KEGG or MetaCyc, so a group may be only a fragment of its pathway.

1. Alkaline phosphatase  Dihydroneopterin, EC 3.1.3.1
   2-Amino-4-hydroxy-6-(erythro-1,2,3-trihydroxypropyl)dihydropteridine triphosphate + 3 H2O → Dihydroneopterin + 2 H+ + 3 Phosphate  (cytosol)
   Genes: WP_040634299.1

2. Formate-tetrahydrofolate ligase, EC 6.3.4.3
   ATP + Formate + 5,6,7,8-Tetrahydrofolate → 10-Formyltetrahydrofolate + ADP + Phosphate  (cytosol)
   Genes: WP_009483021.1

3. Methenyltetrahydrofolate cyclohydrolase, EC 3.5.4.9
   H2O + 5,10-Methenyltetrahydrofolate ⇌ 10-Formyltetrahydrofolate + H+  (cytosol)
   Genes: WP_009483021.1 or WP_009483130.1

4. Glycolaldehyde dehydrogenase, EC 1.2.1.21
   Glycolaldehyde + H2O + Nicotinamide adenine dinucleotide → Glycolate + 2 H+ + Nicotinamide adenine dinucleotide - reduced  (cytosol)
   Genes: WP_009483044.1

5. Glycine Cleavage System, EC 2.1.2.10
   Glycine + Nicotinamide adenine dinucleotide + 5,6,7,8-Tetrahydrofolate → CO2 + 5,10-Methylenetetrahydrofolate + Nicotinamide adenine dinucleotide - reduced + Ammonium  (cytosol)
   Genes: WP_009481493.1

6. Methylenetetrahydrofolate dehydrogenase (NADP), EC 1.5.1.5
   5,10-Methylenetetrahydrofolate + Nicotinamide adenine dinucleotide phosphate ⇌ 5,10-Methenyltetrahydrofolate + Nicotinamide adenine dinucleotide phosphate - reduced  (cytosol)
   Genes: WP_009483130.1

7. Tetrahydrofolate aminomethyltransferase, EC 2.1.2.10
   H2O + 5,10-Methenyltetrahydrofolate → 5-Formyltetrahydrofolate + H+  (cytosol)

8. Aminomethyltransferase, EC 2.1.2.10
   5-Formyltetrahydrofolate + H+ → H2O + 5,10-Methenyltetrahydrofolate  (cytosol)
   Genes: WP_009481757.1 or WP_009482602.1

9. Methylenetetrahydrofolate dehydrogenase  NAD, EC 1.5.1.15
   5,10-Methylenetetrahydrofolate + Nicotinamide adenine dinucleotide → 5,10-Methenyltetrahydrofolate + Nicotinamide adenine dinucleotide - reduced  (cytosol)
   Genes: WP_009483130.1

10. 2-amino-4-hydroxy-6-hydroxymethyldihydropteridine diphosphokinase
   ATP + 2 Amino 4 hydroxy 6 hydroxymethyl 7 8 dihydropteridine → AMP + H+ + 2 Amino 4 hydroxy 6 hydroxymethyl 7 8 dihydropteridine diphosphate  (cytosol)
   Genes: WP_009482482.1

11. Dihydropteroate synthase, EC 2.5.1.15
   4-Aminobenzoate + 2 Amino 4 hydroxy 6 hydroxymethyl 7 8 dihydropteridine diphosphate → Dihydropteroate + Diphosphate  (cytosol)
   Genes: WP_051992262.1

12. Dihydrofolate reductase
   7,8-Dihydrofolate + Nicotinamide adenine dinucleotide phosphate ⇌ Nicotinamide adenine dinucleotide phosphate - reduced + Folate  (cytosol)

13. Folate reductase, EC 1.5.1.3
   Nicotinamide adenine dinucleotide phosphate - reduced + Folate → 7,8-Dihydrofolate + Nicotinamide adenine dinucleotide phosphate  (cytosol)
   Genes: WP_009481267.1